RNA biosynthesis > transcriptional regulation > GRF-GIF transcription factor complex
Chlamydomonas reinhardtii, MapMan bin assignment (PLAZA 5.0)

Identifier: 15.5.50
Parent bin: RNA biosynthesis > transcriptional regulation
Child terms with annotated genes: RNA biosynthesis > transcriptional regulation > GRF-GIF transcription factor complex > cofactor component GIF (1)

RNA biosynthesis > transcriptional regulation > GRF-GIF transcription factor complex > cofactor component GIF (1):
CHLRE_01g055200v5
